A KEGG organism pathway
Organism: Chania multitudinisentens (Prokaryotes > Bacteria > Enterobacteria > Chania)
Derived from the reference map by orthology, which does not show that the pathway is active here.

## Reaction sequence 1
1) Hydroxyproline <=> cis-4-Hydroxy-D-proline (R03296, EC 5.1.1.8). Catalysed by 4-hydroxyproline epimerase: Z042_01690.
2) cis-4-Hydroxy-D-proline => 1-Pyrroline-4-hydroxy-2-carboxylate. cis-4-Hydroxy-D-proline + Acceptor <=> 1-Pyrroline-4-hydroxy-2-carboxylate + Reduced acceptor (R11428, EC 1.5.99.-). Catalysed by D-hydroxyproline dehydrogenase subunit beta: Z042_01685; D-hydroxyproline dehydrogenase subunit alpha: Z042_01680.
3) 1-Pyrroline-4-hydroxy-2-carboxylate => 2,5-Dioxopentanoate. 1-Pyrroline-4-hydroxy-2-carboxylate + H2O <=> 2,5-Dioxopentanoate + Ammonia (R02280, EC 3.5.4.22). Catalysed by 1-pyrroline-4-hydroxy-2-carboxylate deaminase: Z042_01700.
4) 2,5-Dioxopentanoate => 2-Oxoglutarate. 2,5-Dioxopentanoate + NADP+ + H2O <=> 2-Oxoglutarate + NADPH + H+ (R00264, EC 1.2.1.26). Catalysed by 2,5-dioxopentanoate dehydrogenase: Z042_01705.

## Further reactions
L-Arginine <=> D-Arginine (R00567, EC 5.1.1.10). Catalysed by amino-acid racemase: Z042_04035; amino-acid racemase: Z042_03845.
L-Alanine <=> D-Alanine (R00401, EC 5.1.1.1). Catalysed by alanine racemase: alr (Z042_09540), Z042_24105.
D-Alanine => D-Alanyl-D-alanine. ATP + 2 D-Alanine <=> ADP + Orthophosphate + D-Alanyl-D-alanine (R01150, EC 6.3.2.4). Catalysed by D-alanine-D-alanine ligase: ddl (Z042_26455).
L-Aspartate <=> D-Aspartate (R00491, EC 5.1.1.13). Catalysed by aspartate racemase: Z042_18485.
L-Glutamine <=> D-Glutamine (R00579, EC 5.1.1.10). Catalysed by amino-acid racemase: Z042_04035; amino-acid racemase: Z042_03845.
D-Glutamine => D-Glutamate. D-Glutamine + H2O <=> D-Glutamate + Ammonia (R01579, EC 3.5.1.2). Catalysed by glutaminase: Z042_07350.
D-Glutamate => UDP-N-acetylmuramoyl-L-alanyl-D-glutamate. ATP + UDP-N-acetylmuramoyl-L-alanine + D-Glutamate <=> ADP + Orthophosphate + UDP-N-acetylmuramoyl-L-alanyl-D-glutamate (R02783, EC 6.3.2.9). Catalysed by UDP-N-acetylmuramoylalanine--D-glutamate ligase: murD (Z042_17550).
N-Acetyl-D-glutamate <=> N-Acetyl-L-glutamate (R13097, EC 5.1.1.25). Catalysed by L-Ala-D/L-Glu epimerase / N-acetyl-D-glutamate racemase: Z042_00050.
L-Glutamate <=> D-Glutamate (R00260, EC 5.1.1.3). Catalysed by glutamate racemase: Z042_11110.
L-Serine <=> D-Serine (R00589, EC 5.1.1.10). Catalysed by amino-acid racemase: Z042_04035; amino-acid racemase: Z042_03845.
D-Serine <=> Pyruvate. D-Serine <=> Pyruvate + Ammonia (R00221, EC 4.3.1.18). Catalysed by D-serine dehydratase: Z042_24700.
L-Ornithine <=> D-Ornithine (R00672, EC 5.1.1.10). Catalysed by amino-acid racemase: Z042_04035; amino-acid racemase: Z042_03845.
D-Phenylalanine => Phenylpyruvate. D-Phenylalanine + H2O + Quinone <=> Phenylpyruvate + Ammonia + Hydroquinone (R01374, EC 1.4.5.1). Catalysed by D-amino-acid dehydrogenase: Z042_24100.
L-Cysteine <=> D-Cysteine (R00903, EC 5.1.1.10). Catalysed by amino-acid racemase: Z042_04035; amino-acid racemase: Z042_03845.
D-Cysteine => Pyruvate. D-Cysteine + H2O <=> Hydrogen sulfide + Ammonia + Pyruvate (R01874, EC 4.4.1.15). Catalysed by D-cysteine desulfhydrase: Z042_22450.
LL-2,6-Diaminoheptanedioate <=> meso-2,6-Diaminoheptanedioate (R02735, EC 5.1.1.7). Catalysed by diaminopimelate epimerase: dapF (Z042_12925).
meso-2,6-Diaminoheptanedioate => L-Lysine. meso-2,6-Diaminoheptanedioate <=> L-Lysine + CO2 (R00451, EC 4.1.1.20). Catalysed by diaminopimelate decarboxylase: Z042_01095, Z042_06235.
L-Lysine <=> D-Lysine (R00460, EC 5.1.1.10). Catalysed by amino-acid racemase: Z042_04035; amino-acid racemase: Z042_03845.

Name of this pathway: D-Amino acid metabolism - Chania multitudinisentens
KEGG pathway sfo00470
Class: Metabolism > Metabolism of other amino acids
